Organism: Asparagus officinalis
Source: MapMan bin assignment (PLAZA 5.0)

Component (1):
evm.TU.AsparagusV1_07.279.V1.1

Component (1):
evm.TU.AsparagusV1_01.3197.V1.1

MapMan bin: Vesicle trafficking > post-Golgi trafficking > vesicle tethering > RAB5-RAB7-dependent pathway > MON1-CCZ1 RAB7 nucleotide exchange factor complex
Identifier: 22.3.4.5.5
Parent bin: Vesicle trafficking > post-Golgi trafficking > vesicle tethering > RAB5-RAB7-dependent pathway
Child terms with annotated genes: Vesicle trafficking > post-Golgi trafficking > vesicle tethering > RAB5-RAB7-dependent pathway > MON1-CCZ1 RAB7 nucleotide exchange factor complex > component MON1/SAND (1); Vesicle trafficking > post-Golgi trafficking > vesicle tethering > RAB5-RAB7-dependent pathway > MON1-CCZ1 RAB7 nucleotide exchange factor complex > component CCZ1 (1)
